CoA synthesis in Ruminococcus gnavus ATCC 29149
Subsystem of AGORA2 Ruminococcus gnavus ATCC 29149, a genome-scale metabolic model of Ruminococcus gnavus ATCC 29149, version 2.01. It holds 9 reactions and 6 genes.

1. acyl-carrier protein synthase, EC 2.7.8.7
   apoprotein + CoA -> acyl carrier protein + H+ + adenosine 3,5-bismonophosphate(4-)  (cytosol)
   MetaNetX MNXR81542

2. 2 dehydropantoate 2 reductase, EC 1.1.1.169
   2-Dehydropantoate + H+ + NADPH <-> NADP+ + (R)-Pantoate  (cytosol)
   Genes: 411470.6.peg.1748
   MetaNetX MNXR1788

3. Pantothenate Kinase, EC 2.7.1.33
   ATP + (R)-Pantothenate -> D-4-Phosphopantothenate + ADP + H+  (cytosol)
   Genes: 411470.6.2592_9.peg
   Rhea 16376; KEGG R03018; MetaNetX MNXR103050

4. Phosphopantothenate-Cysteine Ligase, EC 6.3.2.-, 6.3.2.5
   D-4-Phosphopantothenate + ATP + L-cysteine -> N-((R)-4-Phosphopantothenoyl)-L-cysteine + AMP + H+ + Diphosphate  (cytosol)
   Genes: 411470.6.peg.2594
   Rhea 25159; KEGG R04230; MetaNetX MNXR103120

5. Phosphopantothenoylcysteine Decarboxylase, EC 4.1.1.36
   N-((R)-4-Phosphopantothenoyl)-L-cysteine + H+ -> CO2 + Pantetheine 4-phosphate  (cytosol)
   Genes: 411470.6.2594.peg
   Rhea 16796; KEGG R03269; MetaNetX MNXR103098

6. Phosphopantetheine Adenylyltransferase (Ec 2.7.7.3)
   ATP + H+ + Pantetheine 4-phosphate -> Dephospho-CoA + Diphosphate  (cytosol)
   Genes: 411470.6.2166_15.peg
   MetaNetX MNXR4514

7. Dephospho Coenzyme A Kinase, EC 2.7.1.24
   ATP + Dephospho-CoA -> ADP + CoA + H+  (cytosol)
   Genes: 411470.6.431_12.peg
   Rhea 18248; KEGG R00130; MetaNetX MNXR97762

8. ATP:Pantothenate 4-Phosphotransferase, EC 2.7.1.33
   ATP + pantetheine <-> ADP + H+ + Pantetheine 4-phosphate  (cytosol)
   Genes: 411470.6.2592_9.peg
   MetaNetX MNXR5843

9. (R)-4-Phosphopantothenate:L-Cysteine Ligase Ec:6.3.2.5
   D-4-Phosphopantothenate + CTP + L-cysteine -> N-((R)-4-Phosphopantothenoyl)-L-cysteine + CMP + H+ + Diphosphate  (cytosol)
   Genes: 411470.6.2594.peg
   MetaNetX MNXR4400

Genes: 411470.6.431_12.peg, 411470.6.peg.1748, 411470.6.2592_9.peg, 411470.6.2594.peg, 411470.6.peg.2594, 411470.6.2166_15.peg